# Photosynthesis > photophosphorylation > chlororespiration > NADH dehydrogenase-like (NDH) complex > membrane subcomplex M > component NdhE

Organism: Daucus carota
Source: MapMan bin assignment (PLAZA 5.0)

Genes assigned to this bin (1):
- DCAR_032538

Identifier: 1.1.8.1.1.5
Parent bin: Photosynthesis > photophosphorylation > chlororespiration > NADH dehydrogenase-like (NDH) complex > membrane subcomplex M
